L-arabinose degradation via L-ribulose in Hymenobacter luteus

Class: Carbohydrate degradation. Proteins placed by automatic annotation (unreviewed entries).

Sub-pathway: D-xylulose 5-phosphate from L-arabinose (bacterial route)
Step 1 of 3: L-arabinose isomerase (EC 5.3.1.4). Genes: araA (HNQ93_002779, A0A7W9WBJ8)
  beta-L-arabinopyranose = L-ribulose [RHEA:14821]
Step 2 of 3: ribulokinase (EC 2.7.1.16). Genes: araB (HNQ93_002777, A0A7W9WDR0)
  D-ribulose + ATP = D-ribulose 5-phosphate + ADP + H(+) [RHEA:17601]
  L-ribulose + ATP = L-ribulose 5-phosphate + ADP + H(+) [RHEA:22072]
